Fatty acid beta-oxidation in Caballeronia cordobensis

Class: Lipid metabolism. Proteins placed by automatic annotation (unreviewed entries).

Member: long-chain-acyl-CoA dehydrogenase (EC 1.3.8.8); medium-chain acyl-CoA dehydrogenase (EC 1.3.8.7). Genes: AWB70_06406 (A0A158JDU9)
  a long-chain 2,3-saturated fatty acyl-CoA + oxidized [electron-transfer flavoprotein] + H(+) = a long-chain (2E)-enoyl-CoA + reduced [electron-transfer flavoprotein] [RHEA:17721]
  a medium-chain 2,3-saturated fatty acyl-CoA + oxidized [electron-transfer flavoprotein] + H(+) = a medium-chain (2E)-enoyl-CoA + reduced [electron-transfer flavoprotein] [RHEA:14477]
Member: 3-hydroxyacyl-CoA dehydrogenase (EC 1.1.1.35). Genes: AWB70_00197 (A0A158ESU9), AWB70_05918 (A0A158J5A5), AWB70_06800 (A0A158JIL9)
  a (3S)-3-hydroxyacyl-CoA + NAD(+) = a 3-oxoacyl-CoA + NADH + H(+) [RHEA:22432]
